Pathway: Mismatch repair - Desulfatibacillum aliphaticivorans
KEGG pathway dal03430
Organism: Desulfatibacillum aliphaticivorans (Prokaryotes > Bacteria > Thermodesulfobacteriota > Desulfatibacillum)
Derived from the reference map by orthology, which does not show that the pathway is active here.
Class: Genetic Information Processing > Replication and repair

Genes:
- Dalk_3998: DNA mismatch repair protein MutS [K03555]
- Dalk_4491: DNA mismatch repair protein MutL [K03572]
- Dalk_2844: UvrD/REP helicase [K03657; EC 5.6.2.4]
- Dalk_3465: UvrD/REP helicase [K03657; EC 5.6.2.4]
- Dalk_0839: exodeoxyribonuclease VII, large subunit [K03601; EC 3.1.11.6]
- Dalk_0838: exodeoxyribonuclease VII, small subunit [K03602; EC 3.1.11.6]
- Dalk_5177: single-stranded-DNA-specific exonuclease RecJ [K07462; EC 3.1.-.-]
- Dalk_1497: single-strand binding protein [K03111]
- Dalk_4601: single-strand binding protein [K03111]
- Dalk_0930: DNA polymerase III, alpha subunit [K02337; EC 2.7.7.7]
- Dalk_0275: DNA polymerase III, beta subunit [K02338; EC 2.7.7.7]
- Dalk_4110: DNA polymerase III, beta subunit [K02338; EC 2.7.7.7]
- Dalk_1998: DNA polymerase III, subunits gamma and tau [K02343; EC 2.7.7.7]
- Dalk_1767: DNA polymerase III, delta subunit [K02340; EC 2.7.7.7]
- Dalk_0024: DNA-directed DNA polymerase [K02341; EC 2.7.7.7]
- Dalk_0040: DNA ligase (NAD(+)) [K01972; EC 6.5.1.2]
- Dalk_0400: DNA adenine methylase [K06223; EC 2.1.1.72]
